UTP and CTP dephosphorylation I

Organism: Zea mays P39
Source: MaizeGDB_E2P2_P39 E2P2 pathway table (computationally predicted pathway/genome database)
The source copy stores no step order; order and directions below are inferred from shared metabolites.

Identifier: PWY-7185
Synonyms: pyrimidine nucleotides dephosphorylation
Pathway class: UTP and CTP Dephosphorylation
Linked pathways: UTP -> superpathway of pyrimidine ribonucleotides de novo biosynthesis
Evidence in the reference record: computational

Summary (from the reference record of this pathway):
General Background The de novo pathway of pyrimidine nucleotide synthesis produces only the uridine ribonucleotide UMP. All other ribo- and deoxyribonucleotides have to be derived from that nucleotide. Neither UMP nor UDP can be directly converted to CMP or CDP, respectively. The only uridine-based nucleotide that can be converted to a cytidine-based nucleotide is the triphosphate form UTP. Thus the conversion of uridine-based nucleotides to cytidine-based nucleotides involves the phosphorylation of the de novo-synthesized UMP to UTP and its conversion to CTP (see UTP and CTP de novo biosynthesis). Since the mono- and diphosphate forms are essential for protein and lipid glycosylation reactions (for example, in compounds such as CDP-glycerol and CMP-3-deoxy-β-D-manno-octulosonate), nucleotide triphosphates need to be dephosphorylated to the mono- and diphosphate forms. There are many enzymes that catalyze phosphorylation, dephosphorylation, and amination of pyrimidine nucleotides, and these enzymes are often restricted to specific taxonomic groups. Thus, several pathway variants exist in MetaCyc to describe these transformations. About This Pathway This pathway is predicted to occur only in eukaryotes and thermophilic bacteria and archaea, since one of its key enzymes, EC 3.6.1.15, nucleoside-triphosphatase, is not present in mesophilic bacteria (note that in this pathway display, the reactions of this enzyme are actually labeled as [EC 3.6.1.5]). This enzyme removes the terminal phosphate group from nucleoside triphosphates, generating the corresponding diphophates. Even though the enzymes EC 6.3.4.2, CTP synthase (glutamine hydrolysing), CTP synthase, and EC 3.1.3.5, 5′-nucleotidase, 5′-nucleotidase, have not been studied in plants at this time, they are predicted to function in them [PMID 16669783].

Reaction steps:
1. 2 H2O + UTP => 2 H+ + 2 phosphate + UMP (EC 3.6.1.5; RXN-12199)
   enzyme: apyrase, encoded by Zm00040ab016680, Zm00040ab043680, Zm00040ab118940, Zm00040ab119980, Zm00040ab179170, Zm00040ab209120, Zm00040ab233550, Zm00040ab252610, Zm00040ab257460, Zm00040ab308820, Zm00040ab352230, Zm00040ab376550, Zm00040ab416790, Zm00040ab431110, Zm00040ab441600, Zm00040ab459470
2. UMP + H2O => uridine + phosphate (EC 3.1.3.5; RXN-14025)
   enzyme: 5'-nucleotidase, encoded by Zm00040ab062630, Zm00040ab165560, Zm00040ab233140, Zm00040ab321900, Zm00040ab334180, Zm00040ab355390, Zm00040ab385040, Zm00040ab440100
3. ATP + UTP + L-glutamine + H2O => 2 H+ + ADP + phosphate + CTP + L-glutamate (EC 6.3.4.2; CTPSYN-RXN)
   enzyme: CTP synthase (glutamine hydrolyzing), encoded by Zm00040ab122930, Zm00040ab146920, Zm00040ab168490, Zm00040ab172650, Zm00040ab306580, Zm00040ab315520, Zm00040ab366430, Zm00040ab381850, Zm00040ab382950
4. CMP + H2O => cytidine + phosphate (EC 3.1.3.91, 3.1.3.5; RXN-14026)
   enzyme: 7-methylguanosine nucleotidase, encoded by Zm00040ab233140

Genes (33): Zm00040ab016680, Zm00040ab043680, Zm00040ab118940, Zm00040ab119980, Zm00040ab179170, Zm00040ab209120, Zm00040ab233550, Zm00040ab252610, Zm00040ab257460, Zm00040ab308820, Zm00040ab352230, Zm00040ab376550, Zm00040ab416790, Zm00040ab431110, Zm00040ab441600, Zm00040ab459470, Zm00040ab062630, Zm00040ab165560, Zm00040ab233140, Zm00040ab321900, Zm00040ab334180, Zm00040ab355390, Zm00040ab385040, Zm00040ab440100, Zm00040ab122930, Zm00040ab146920, Zm00040ab168490, Zm00040ab172650, Zm00040ab306580, Zm00040ab315520, Zm00040ab366430, Zm00040ab381850, Zm00040ab382950
